Organism: Medicago truncatula
Source: MapMan bin assignment (PLAZA 5.0)

Genes assigned to this bin (2):
- Medtr8g020480
- Medtr1g060410

MapMan bin: RNA biosynthesis > RNA polymerase II-dependent transcription > transcription co-activation > TAF module shared with SAGA/TFIId complexes > component TAF12
Identifier: 15.3.4.1.5
Parent bin: RNA biosynthesis > RNA polymerase II-dependent transcription > transcription co-activation > TAF module shared with SAGA/TFIId complexes
